RNA biosynthesis > RNA polymerase II-dependent transcription > transcription co-activation > MEDIATOR complex > middle module
Tarenaya hassleriana, MapMan bin assignment (PLAZA 5.0)

Identifier: 15.3.4.4.2
Parent bin: RNA biosynthesis > RNA polymerase II-dependent transcription > transcription co-activation > MEDIATOR complex
Child terms with annotated genes: RNA biosynthesis > RNA polymerase II-dependent transcription > transcription co-activation > MEDIATOR complex > middle module > component MED4 (2); RNA biosynthesis > RNA polymerase II-dependent transcription > transcription co-activation > MEDIATOR complex > middle module > component MED7 (1); RNA biosynthesis > RNA polymerase II-dependent transcription > transcription co-activation > MEDIATOR complex > middle module > component MED9 (1); RNA biosynthesis > RNA polymerase II-dependent transcription > transcription co-activation > MEDIATOR complex > middle module > component MED10 (1); RNA biosynthesis > RNA polymerase II-dependent transcription > transcription co-activation > MEDIATOR complex > middle module > component MED21 (2); RNA biosynthesis > RNA polymerase II-dependent transcription > transcription co-activation > MEDIATOR complex > middle module > component MED31 (1)

RNA biosynthesis > RNA polymerase II-dependent transcription > transcription co-activation > MEDIATOR complex > middle module > component MED4 (2):
- THA.LOC104827455
- THA.LOC104823245

RNA biosynthesis > RNA polymerase II-dependent transcription > transcription co-activation > MEDIATOR complex > middle module > component MED7 (1):
- THA.LOC104821832

RNA biosynthesis > RNA polymerase II-dependent transcription > transcription co-activation > MEDIATOR complex > middle module > component MED9 (1):
- THA.LOC104822636

RNA biosynthesis > RNA polymerase II-dependent transcription > transcription co-activation > MEDIATOR complex > middle module > component MED10 (1):
THA.LOC104809303

RNA biosynthesis > RNA polymerase II-dependent transcription > transcription co-activation > MEDIATOR complex > middle module > component MED21 (2):
THA.LOC104806300, THA.LOC104813057

RNA biosynthesis > RNA polymerase II-dependent transcription > transcription co-activation > MEDIATOR complex > middle module > component MED31 (1):
THA.LOC104799659
